Organism: Trifolium pratense
Source: MapMan bin assignment (PLAZA 5.0)

Genes assigned to this bin (1):
- TPR.G10187

MapMan bin: RNA processing > organelle machinery > pre-mRNA splicing > mitochondrial RNA splicing > splicing factor (RUG3)
Identifier: 16.11.4.2.2
Parent bin: RNA processing > organelle machinery > pre-mRNA splicing > mitochondrial RNA splicing
